Lysine biosynthesis - Flavobacterium sangjuense
KEGG pathway fsn00300
Organism: Flavobacterium sangjuense (Prokaryotes > Bacteria > Bacteroidota > Flavobacterium)
The steps and any description are KEGG's general ones. This genome's genes are matched to them by orthology.
Class: Metabolism > Amino acid metabolism

Lysine biosynthesis, DAP aminotransferase pathway, aspartate => lysine (module M00527, complete in this genome):
Step 1: L-Aspartate => 4-Phospho-L-aspartate. ATP + L-Aspartate <=> ADP + 4-Phospho-L-aspartate (R00480, EC 2.7.2.4). Catalysed by aspartate kinase: lysC (GS03_00400); bifunctional aspartokinase / homoserine dehydrogenase 1: thrA_2 (GS03_02228).
Step 2: 4-Phospho-L-aspartate => L-Aspartate 4-semialdehyde. L-Aspartate 4-semialdehyde + Orthophosphate + NADP+ <=> 4-Phospho-L-aspartate + NADPH + H+ (R02291, EC 1.2.1.11). Catalysed by aspartate-semialdehyde dehydrogenase: asd (GS03_00424).
Step 3: L-Aspartate 4-semialdehyde => (2S,4S)-4-Hydroxy-2,3,4,5-tetrahydrodipicolinate. L-Aspartate 4-semialdehyde + Pyruvate <=> (2S,4S)-4-Hydroxy-2,3,4,5-tetrahydrodipicolinate + H2O (R10147, EC 4.3.3.7). Catalysed by 4-hydroxy-tetrahydrodipicolinate synthase: dapA (GS03_01911).
Step 4: (2S,4S)-4-Hydroxy-2,3,4,5-tetrahydrodipicolinate => 2,3,4,5-Tetrahydrodipicolinate. 2,3,4,5-Tetrahydrodipicolinate + NAD+ + H2O <=> (2S,4S)-4-Hydroxy-2,3,4,5-tetrahydrodipicolinate + NADH + H+ (R04198, EC 1.17.1.8). Catalysed by 4-hydroxy-tetrahydrodipicolinate reductase: dapB (GS03_01677). Alternatively: 2,3,4,5-Tetrahydrodipicolinate + NADP+ + H2O <=> (2S,4S)-4-Hydroxy-2,3,4,5-tetrahydrodipicolinate + NADPH + H+ (R04199, EC 1.17.1.8). Catalysed by 4-hydroxy-tetrahydrodipicolinate reductase: dapB.
Step 5: 2,3,4,5-Tetrahydrodipicolinate <=> LL-2,6-Diaminoheptanedioate. LL-2,6-Diaminoheptanedioate + 2-Oxoglutarate <=> 2,3,4,5-Tetrahydrodipicolinate + L-Glutamate + H2O (R07613, EC 2.6.1.83). Catalysed by LL-diaminopimelate aminotransferase: dapL (GS03_01040).
Step 6: LL-2,6-Diaminoheptanedioate <=> meso-2,6-Diaminoheptanedioate (R02735, EC 5.1.1.7). Catalysed by diaminopimelate epimerase: dapF (GS03_00041).
Step 7: meso-2,6-Diaminoheptanedioate => L-Lysine. meso-2,6-Diaminoheptanedioate <=> L-Lysine + CO2 (R00451, EC 4.1.1.20). Catalysed by diaminopimelate decarboxylase: lysA_1 (GS03_01242), lysA_2 (GS03_02437).

Lysine biosynthesis, succinyl-DAP pathway, aspartate => lysine (module M00016, partly present):
Step 1: L-Aspartate => 4-Phospho-L-aspartate. Reaction R00480 (lysC, thrA_2), as in step 1 of module M00527.
Step 2: 4-Phospho-L-aspartate => L-Aspartate 4-semialdehyde. Reaction R02291 (asd), as in step 2 of module M00527.
Step 3: L-Aspartate 4-semialdehyde => (2S,4S)-4-Hydroxy-2,3,4,5-tetrahydrodipicolinate. Reaction R10147 (dapA), as in step 3 of module M00527.
Step 4: (2S,4S)-4-Hydroxy-2,3,4,5-tetrahydrodipicolinate => 2,3,4,5-Tetrahydrodipicolinate. Reaction R04198 (dapB), as in step 4 of module M00527. Alternatively: Reaction R04199 (dapB), as in step 4 of module M00527.
Step 5: 2,3,4,5-Tetrahydrodipicolinate => N-Succinyl-2-L-amino-6-oxoheptanedioate. Succinyl-CoA + 2,3,4,5-Tetrahydrodipicolinate + H2O <=> CoA + N-Succinyl-2-L-amino-6-oxoheptanedioate (R04365, EC 2.3.1.117). Catalysed by 2,3,4,5-tetrahydropyridine-2,6-dicarboxylate N-succinyltransferase: dapD (GS03_01525).
Step 6: N-Succinyl-2-L-amino-6-oxoheptanedioate <=> N-Succinyl-LL-2,6-diaminoheptanedioate. N-Succinyl-LL-2,6-diaminoheptanedioate + 2-Oxoglutarate <=> N-Succinyl-2-L-amino-6-oxoheptanedioate + L-Glutamate (R04475, EC 2.6.1.17). Catalysed by acetylornithine/N-succinyldiaminopimelate aminotransferase: argD (GS03_01300), lysJ (GS03_02346).
Step 7: N-Succinyl-LL-2,6-diaminoheptanedioate => LL-2,6-Diaminoheptanedioate. Reaction R02734. No gene is listed for this step.
Step 8: LL-2,6-Diaminoheptanedioate <=> meso-2,6-Diaminoheptanedioate. Reaction R02735 (dapF), as in step 6 of module M00527.
Step 9: meso-2,6-Diaminoheptanedioate => L-Lysine. Reaction R00451 (lysA_1, lysA_2), as in step 7 of module M00527.

Further reactions:
* meso-2,6-Diaminoheptanedioate => UDP-N-acetylmuramoyl-L-alanyl-gamma-D-glutamyl-meso-2,6-diaminopimelate. ATP + UDP-N-acetylmuramoyl-L-alanyl-D-glutamate + meso-2,6-Diaminoheptanedioate <=> ADP + Orthophosphate + UDP-N-acetylmuramoyl-L-alanyl-gamma-D-glutamyl-meso-2,6-diaminopimelate (R02788, EC 6.3.2.13). Catalysed by UDP-N-acetylmuramoyl-L-alanyl-D-glutamate--2,6-diaminopimelate ligase: murE (GS03_00205).
* UDP-N-acetylmuramoyl-L-alanyl-gamma-D-glutamyl-meso-2,6-diaminopimelate => UDP-N-acetylmuramoyl-L-alanyl-D-glutamyl-6-carboxy-L-lysyl-D-alanyl-D-alanine. ATP + UDP-N-acetylmuramoyl-L-alanyl-gamma-D-glutamyl-meso-2,6-diaminopimelate + D-Alanyl-D-alanine <=> ADP + Orthophosphate + UDP-N-acetylmuramoyl-L-alanyl-D-glutamyl-6-carboxy-L-lysyl-D-alanyl-D-alanine (R04617, EC 6.3.2.10). Catalysed by Alr-MurF fusion protein: GS03_00422; UDP-N-acetylmuramoyl-tripeptide--D-alanyl-D-alanine ligase: murF (GS03_01106).
* L-Homoserine <=> L-Aspartate 4-semialdehyde. L-Homoserine + NAD+ <=> L-Aspartate 4-semialdehyde + NADH + H+ (R01773, EC 1.1.1.3). Catalysed by homoserine dehydrogenase: thrA_1 (GS03_01031); bifunctional aspartokinase / homoserine dehydrogenase 1: thrA_2.
* L-Homoserine <=> L-Aspartate 4-semialdehyde. L-Homoserine + NADP+ <=> L-Aspartate 4-semialdehyde + NADPH + H+ (R01775, EC 1.1.1.3). Catalysed by homoserine dehydrogenase: thrA_1; bifunctional aspartokinase / homoserine dehydrogenase 1: thrA_2.

Modules complete in this genome:
* Lysine biosynthesis, DAP aminotransferase pathway, aspartate => lysine (M00527)
